Fatty acid biosynthesis - Bifidobacterium bifidum S17
KEGG pathway bbi00061
Organism: Bifidobacterium bifidum S17 (Prokaryotes > Bacteria > Actinomycetota > Bifidobacterium)
Derived from the reference map by orthology, which does not show that the pathway is active here.
Class: Metabolism > Lipid metabolism

## Fatty acid biosynthesis, elongation (module M00083, complete in this genome)
(1) Acetyl-[acyl-carrier protein] + Malonyl-[acyl-carrier protein] => Acetoacetyl-[acp]. Acetyl-[acyl-carrier protein] + Malonyl-[acyl-carrier protein] <=> Acetoacetyl-[acp] + CO2 + Acyl-carrier protein (R04355, EC 2.3.1.-). Catalysed by fatty acid synthase, bacteria type: fas (BBIF_1579).
(2) Acetoacetyl-[acp] <=> (3R)-3-Hydroxybutanoyl-[acyl-carrier protein]. (3R)-3-Hydroxybutanoyl-[acyl-carrier protein] + NADP+ <=> Acetoacetyl-[acp] + NADPH + H+ (R04533, EC 1.1.1.100, 2.3.1.-). Catalysed by 3-oxoacyl-[acyl-carrier protein] reductase: BBIF_0254; fatty acid synthase, bacteria type: fas.
(3) (3R)-3-Hydroxybutanoyl-[acyl-carrier protein] <=> But-2-enoyl-[acyl-carrier protein]. (3R)-3-Hydroxybutanoyl-[acyl-carrier protein] <=> But-2-enoyl-[acyl-carrier protein] + H2O (R04428, EC 2.3.1.-). Catalysed by fatty acid synthase, bacteria type: fas.
(4) But-2-enoyl-[acyl-carrier protein] <=> Butyryl-[acp]. Butyryl-[acp] + NAD+ <=> But-2-enoyl-[acyl-carrier protein] + NADH + H+ (R04429, EC 2.3.1.-). Catalysed by fatty acid synthase, bacteria type: fas.
(5) Butyryl-[acp] + Malonyl-[acyl-carrier protein] => 3-Oxohexanoyl-[acp]. Butyryl-[acp] + Malonyl-[acyl-carrier protein] <=> 3-Oxohexanoyl-[acp] + CO2 + Acyl-carrier protein (R04952, EC 2.3.1.-). Catalysed by fatty acid synthase, bacteria type: fas.
(6) 3-Oxohexanoyl-[acp] <=> (3R)-3-Hydroxyhexanoyl-[acyl-carrier protein]. (3R)-3-Hydroxyhexanoyl-[acyl-carrier protein] + NADP+ <=> 3-Oxohexanoyl-[acp] + NADPH + H+ (R04953, EC 1.1.1.100, 2.3.1.-). Catalysed by 3-oxoacyl-[acyl-carrier protein] reductase: BBIF_0254; fatty acid synthase, bacteria type: fas.
(7) (3R)-3-Hydroxyhexanoyl-[acyl-carrier protein] <=> trans-Hex-2-enoyl-[acp]. (3R)-3-Hydroxyhexanoyl-[acyl-carrier protein] <=> trans-Hex-2-enoyl-[acp] + H2O (R04954, EC 2.3.1.-). Catalysed by fatty acid synthase, bacteria type: fas.
(8) trans-Hex-2-enoyl-[acp] <=> Hexanoyl-[acp]. Hexanoyl-[acp] + NAD+ <=> trans-Hex-2-enoyl-[acp] + NADH + H+ (R04955, EC 2.3.1.-). Catalysed by fatty acid synthase, bacteria type: fas.
(9) Hexanoyl-[acp] + Malonyl-[acyl-carrier protein] => 3-Oxooctanoyl-[acp]. Hexanoyl-[acp] + Malonyl-[acyl-carrier protein] <=> 3-Oxooctanoyl-[acp] + CO2 + Acyl-carrier protein (R04957, EC 2.3.1.-). Catalysed by fatty acid synthase, bacteria type: fas.
(10) 3-Oxooctanoyl-[acp] <=> (3R)-3-Hydroxyoctanoyl-[acyl-carrier protein]. (3R)-3-Hydroxyoctanoyl-[acyl-carrier protein] + NADP+ <=> 3-Oxooctanoyl-[acp] + NADPH + H+ (R04536, EC 1.1.1.100, 2.3.1.-). Catalysed by 3-oxoacyl-[acyl-carrier protein] reductase: BBIF_0254; fatty acid synthase, bacteria type: fas.
(11) (3R)-3-Hydroxyoctanoyl-[acyl-carrier protein] <=> trans-Oct-2-enoyl-[acp]. (3R)-3-Hydroxyoctanoyl-[acyl-carrier protein] <=> trans-Oct-2-enoyl-[acp] + H2O (R04537, EC 2.3.1.-). Catalysed by fatty acid synthase, bacteria type: fas.
(12) trans-Oct-2-enoyl-[acp] <=> Octanoyl-[acp]. Octanoyl-[acp] + NAD+ <=> trans-Oct-2-enoyl-[acp] + NADH + H+ (R04958, EC 2.3.1.-). Catalysed by fatty acid synthase, bacteria type: fas.
(13) Octanoyl-[acp] + Malonyl-[acyl-carrier protein] => 3-Oxodecanoyl-[acp]. Octanoyl-[acp] + Malonyl-[acyl-carrier protein] <=> 3-Oxodecanoyl-[acp] + CO2 + Acyl-carrier protein (R04960, EC 2.3.1.-). Catalysed by fatty acid synthase, bacteria type: fas.
(14) 3-Oxodecanoyl-[acp] <=> (3R)-3-Hydroxydecanoyl-[acyl-carrier protein]. (3R)-3-Hydroxydecanoyl-[acyl-carrier protein] + NADP+ <=> 3-Oxodecanoyl-[acp] + NADPH (R04534, EC 1.1.1.100, 2.3.1.-). Catalysed by 3-oxoacyl-[acyl-carrier protein] reductase: BBIF_0254; fatty acid synthase, bacteria type: fas.
(15) (3R)-3-Hydroxydecanoyl-[acyl-carrier protein] <=> trans-Dec-2-enoyl-[acp]. (3R)-3-Hydroxydecanoyl-[acyl-carrier protein] <=> trans-Dec-2-enoyl-[acp] + H2O (R04535, EC 2.3.1.-). Catalysed by fatty acid synthase, bacteria type: fas.
(16) trans-Dec-2-enoyl-[acp] <=> Decanoyl-[acp]. Decanoyl-[acp] + NAD+ <=> trans-Dec-2-enoyl-[acp] + NADH + H+ (R04961, EC 2.3.1.-). Catalysed by fatty acid synthase, bacteria type: fas.
(17) Decanoyl-[acp] + Malonyl-[acyl-carrier protein] => 3-Oxododecanoyl-[acp]. Decanoyl-[acp] + Malonyl-[acyl-carrier protein] <=> 3-Oxododecanoyl-[acp] + CO2 + Acyl-carrier protein (R04963, EC 2.3.1.-). Catalysed by fatty acid synthase, bacteria type: fas.
(18) 3-Oxododecanoyl-[acp] <=> (3R)-3-Hydroxydodecanoyl-[acyl-carrier protein]. (3R)-3-Hydroxydodecanoyl-[acyl-carrier protein] + NADP+ <=> 3-Oxododecanoyl-[acp] + NADPH + H+ (R04964, EC 1.1.1.100, 2.3.1.-). Catalysed by 3-oxoacyl-[acyl-carrier protein] reductase: BBIF_0254; fatty acid synthase, bacteria type: fas.
(19) (3R)-3-Hydroxydodecanoyl-[acyl-carrier protein] <=> trans-Dodec-2-enoyl-[acp]. (3R)-3-Hydroxydodecanoyl-[acyl-carrier protein] <=> trans-Dodec-2-enoyl-[acp] + H2O (R04965, EC 2.3.1.-). Catalysed by fatty acid synthase, bacteria type: fas.
(20) trans-Dodec-2-enoyl-[acp] <=> Dodecanoyl-[acyl-carrier protein]. Dodecanoyl-[acyl-carrier protein] + NAD+ <=> trans-Dodec-2-enoyl-[acp] + NADH + H+ (R04724, EC 2.3.1.-). Catalysed by fatty acid synthase, bacteria type: fas.
(21) Dodecanoyl-[acyl-carrier protein] + Malonyl-[acyl-carrier protein] => 3-Oxotetradecanoyl-[acp]. Dodecanoyl-[acyl-carrier protein] + Malonyl-[acyl-carrier protein] <=> 3-Oxotetradecanoyl-[acp] + CO2 + Acyl-carrier protein (R04726, EC 2.3.1.-). Catalysed by fatty acid synthase, bacteria type: fas.
(22) 3-Oxotetradecanoyl-[acp] <=> (3R)-3-Hydroxytetradecanoyl-[acyl-carrier protein]. (3R)-3-Hydroxytetradecanoyl-[acyl-carrier protein] + NADP+ <=> 3-Oxotetradecanoyl-[acp] + NADPH + H+ (R04566, EC 1.1.1.100, 2.3.1.-). Catalysed by 3-oxoacyl-[acyl-carrier protein] reductase: BBIF_0254; fatty acid synthase, bacteria type: fas.
(23) (3R)-3-Hydroxytetradecanoyl-[acyl-carrier protein] <=> trans-Tetradec-2-enoyl-[acp]. (3R)-3-Hydroxytetradecanoyl-[acyl-carrier protein] <=> trans-Tetradec-2-enoyl-[acp] + H2O (R04568, EC 2.3.1.-). Catalysed by fatty acid synthase, bacteria type: fas.
(24) trans-Tetradec-2-enoyl-[acp] <=> Tetradecanoyl-[acp]. Tetradecanoyl-[acp] + NAD+ <=> trans-Tetradec-2-enoyl-[acp] + NADH + H+ (R04966, EC 2.3.1.-). Catalysed by fatty acid synthase, bacteria type: fas.
(25) Tetradecanoyl-[acp] + Malonyl-[acyl-carrier protein] => 3-Oxohexadecanoyl-[acp]. Tetradecanoyl-[acp] + Malonyl-[acyl-carrier protein] <=> 3-Oxohexadecanoyl-[acp] + CO2 + Acyl-carrier protein (R04968, EC 2.3.1.-). Catalysed by fatty acid synthase, bacteria type: fas.
(26) 3-Oxohexadecanoyl-[acp] <=> (3R)-3-Hydroxypalmitoyl-[acyl-carrier protein]. (3R)-3-Hydroxypalmitoyl-[acyl-carrier protein] + NADP+ <=> 3-Oxohexadecanoyl-[acp] + NADPH + H+ (R04543, EC 1.1.1.100, 2.3.1.-). Catalysed by 3-oxoacyl-[acyl-carrier protein] reductase: BBIF_0254; fatty acid synthase, bacteria type: fas.
(27) (3R)-3-Hydroxypalmitoyl-[acyl-carrier protein] <=> trans-Hexadec-2-enoyl-[acp]. (3R)-3-Hydroxypalmitoyl-[acyl-carrier protein] <=> trans-Hexadec-2-enoyl-[acp] + H2O (R04544, EC 2.3.1.-). Catalysed by fatty acid synthase, bacteria type: fas.
(28) trans-Hexadec-2-enoyl-[acp] <=> Hexadecanoyl-[acp]. Hexadecanoyl-[acp] + NAD+ <=> trans-Hexadec-2-enoyl-[acp] + NADH + H+ (R04969, EC 2.3.1.-). Catalysed by fatty acid synthase, bacteria type: fas.

## Fatty acid biosynthesis, initiation (module M00082, partly present)
(1) Acetyl-CoA <=> Malonyl-CoA. ATP + Acetyl-CoA + HCO3- <=> ADP + Orthophosphate + Malonyl-CoA (R00742, EC 6.4.1.2). Catalysed by acetyl-CoA/propionyl-CoA/long-chain acyl-CoA carboxylase, biotin carboxylase, biotin carboxyl carrier protein: accC (BBIF_1581).
(2) Malonyl-CoA => Malonyl-[acyl-carrier protein]. Malonyl-CoA + Acyl-carrier protein <=> CoA + Malonyl-[acyl-carrier protein] (R01626, EC 2.3.1.-). Catalysed by fatty acid synthase, bacteria type: fas.
(3) From the substrate of step 1: Acetyl-CoA => Acetyl-[acyl-carrier protein]. Acetyl-CoA + Acyl-carrier protein <=> CoA + Acetyl-[acyl-carrier protein] (R01624, EC 2.3.1.-). Catalysed by fatty acid synthase, bacteria type: fas.
(4) Acetyl-[acyl-carrier protein] + Malonyl-[acyl-carrier protein] => Acetoacetyl-[acp]. Reaction R04355 (fas), as in step 1 of module M00083.

## Further reactions
Hexadecanoic acid => Palmitoyl-CoA. ATP + Hexadecanoic acid + CoA <=> AMP + Palmitoyl-CoA + Diphosphate (R01280, EC 6.2.1.3). Catalysed by long-chain-fatty-acid---CoA ligase: fadD1 (BBIF_0315), fadD2 (BBIF_0382), fadD3 (BBIF_0857), fadD4 (BBIF_1015), fadD5 (BBIF_1020).
3-Oxoacyl-[acyl-carrier protein] <=> (3R)-3-Hydroxyacyl-[acyl-carrier protein]. (3R)-3-Hydroxyacyl-[acyl-carrier protein] + NADP+ <=> 3-Oxoacyl-[acyl-carrier protein] + NADPH + H+ (R02767, EC 1.1.1.100). Catalysed by 3-oxoacyl-[acyl-carrier protein] reductase: BBIF_0254.
Hexadecanoyl-[acp] + Malonyl-[acyl-carrier protein] => 3-Oxostearoyl-[acp]. Hexadecanoyl-[acp] + Malonyl-[acyl-carrier protein] <=> 3-Oxostearoyl-[acp] + Acyl-carrier protein + CO2 (R07762, EC 2.3.1.-). Catalysed by fatty acid synthase, bacteria type: fas.
3-Oxostearoyl-[acp] <=> (3R)-3-Hydroxyoctadecanoyl-[acyl-carrier protein]. 3-Oxostearoyl-[acp] + NADPH + H+ <=> (3R)-3-Hydroxyoctadecanoyl-[acyl-carrier protein] + NADP+ (R07763, EC 1.1.1.100, 2.3.1.-). Catalysed by 3-oxoacyl-[acyl-carrier protein] reductase: BBIF_0254; fatty acid synthase, bacteria type: fas.
(3R)-3-Hydroxyoctadecanoyl-[acyl-carrier protein] <=> (2E)-Octadecenoyl-[acp]. (3R)-3-Hydroxyoctadecanoyl-[acyl-carrier protein] <=> (2E)-Octadecenoyl-[acp] + H2O (R07764, EC 2.3.1.-). Catalysed by fatty acid synthase, bacteria type: fas.
(2E)-Octadecenoyl-[acp] <=> Octadecanoyl-[acyl-carrier protein]. (2E)-Octadecenoyl-[acp] + NADH + H+ <=> Octadecanoyl-[acyl-carrier protein] + NAD+ (R07765, EC 2.3.1.-). Catalysed by fatty acid synthase, bacteria type: fas.
Hexadecanoyl-[acp] => Palmitoyl-CoA. Hexadecanoyl-[acp] + CoA <=> Palmitoyl-CoA + Acyl-carrier protein (R10700, EC 2.3.1.-). Catalysed by fatty acid synthase, bacteria type: fas.
Long-chain fatty acid => Long-chain acyl-CoA. ATP + Long-chain fatty acid + CoA <=> AMP + Diphosphate + Long-chain acyl-CoA (R00390, EC 6.2.1.3). Catalysed by long-chain-fatty-acid---CoA ligase: fadD1, fadD2, fadD3, fadD4, fadD5.
Malonyl-CoA + Acetyl-CoA => Long-chain acyl-CoA. Acetyl-CoA + n Malonyl-CoA + n NADPH + n NADH + 2n H+ <=> Long-chain acyl-CoA + n CoA + n CO2 + n NADP+ + n NAD+ + n H2O (R12328, EC 2.3.1.-). Catalysed by fatty acid synthase, bacteria type: fas.

## Compounds on the reference map, across all species
Acetyl-CoA; Malonyl-CoA; Palmitoyl-CoA; Acyl-[acyl-carrier protein]; Acyl-carrier protein; Hexadecanoic acid; Malonate; Long-chain fatty acid; 3-Oxoacyl-[acyl-carrier protein]; trans-2,3-Dehydroacyl-[acyl-carrier protein]; (9Z)-Octadecenoic acid; Oleoyl-[acyl-carrier protein]; Malonyl-[acyl-carrier protein]; (3R)-3-Hydroxyacyl-[acyl-carrier protein]; Octadecanoic acid; Decanoic acid; Dodecanoic acid; Long-chain acyl-CoA; Acetyl-[acyl-carrier protein]; Octadecanoyl-[acyl-carrier protein]; cis-Dec-3-enoyl-[acp]; But-2-enoyl-[acyl-carrier protein]; (3R)-3-Hydroxybutanoyl-[acyl-carrier protein]; (3R)-3-Hydroxydecanoyl-[acyl-carrier protein]; (3R)-3-Hydroxyoctanoyl-[acyl-carrier protein]; (3R)-3-Hydroxypalmitoyl-[acyl-carrier protein]; (3R)-3-Hydroxytetradecanoyl-[acyl-carrier protein]; Dodecanoyl-[acyl-carrier protein]; Acetoacetyl-[acp]; Butyryl-[acp]; 3-Oxohexanoyl-[acp]; (3R)-3-Hydroxyhexanoyl-[acyl-carrier protein]; trans-Hex-2-enoyl-[acp]; Hexanoyl-[acp]; 3-Oxooctanoyl-[acp]; trans-Oct-2-enoyl-[acp]; Octanoyl-[acp]; 3-Oxodecanoyl-[acp]; trans-Dec-2-enoyl-[acp]; Decanoyl-[acp]; 3-Oxododecanoyl-[acp]; (3R)-3-Hydroxydodecanoyl-[acyl-carrier protein]; trans-Dodec-2-enoyl-[acp]; 3-Oxotetradecanoyl-[acp]; trans-Tetradec-2-enoyl-[acp]; Tetradecanoyl-[acp]; 3-Oxohexadecanoyl-[acp]; trans-Hexadec-2-enoyl-[acp]; Hexadecanoyl-[acp]; Octanoic acid; Tetradecanoic acid; (9Z)-Hexadecenoic acid; 3-Oxostearoyl-[acp]; (3R)-3-Hydroxyoctadecanoyl-[acyl-carrier protein]; (2E)-Octadecenoyl-[acp]; Hexadecenoyl-[acyl-carrier protein]; Long-chain acyl-[acyl-carrier protein]; n-7 Unsaturated acyl-[acyl-carrier protein]

## Modules complete in this genome
beta-Oxidation, acyl-CoA synthesis (M00086)
Fatty acid biosynthesis, elongation (M00083)

## Related pathways
Citrate cycle (TCA cycle); Fatty acid degradation; Mycolic acid biosynthesis; Glycerolipid metabolism; Glycerophospholipid metabolism; Pyruvate metabolism; Lipoic acid metabolism
